# Basal transcription factors - Candida dubliniensis
KEGG pathway cdu03022
Organism: Candida dubliniensis (Eukaryotes > Fungi > Ascomycetes > Pichiomycetes)
Derived from the reference map by orthology, which does not show that the pathway is active here.
Class: Genetic Information Processing > Transcription

[Genes]
- CD36_42940: transcription factor IIA (TFIIA) subunit alpha, putative [K03122]
- CD36_41590: transcription initiation factor IIA (TFIIA) small subunit, putative [K03123]
- CD36_03350: general transcription factor TFIIB, putative [K03124]
- CD36_30830: general transcription facto TFIIB, putative [K03124]
- CD36_09990: TATA sequence-binding protein, putative [K03120]
- CD36_06650: TAFII-145, putative [K23358; EC 2.3.1.48]
- CD36_65330: TATA binding protein-associated factor, putative [K03128]
- CD36_17100: TBP-associated factor, putative [K03132]
- CD36_24680: TBP-associated factor, putative [K14649]
- CD36_28750: TBP-associated factor, putative [K14650]
- CD36_26120: transcription initiation factor TFIID subunit, putative [K03134]
- CD36_29790: transcription initiation factor TFIID subunit, putative [K03130]
- CD36_29190: TBP-associated factor, putative [K03126]
- CD36_86790: subunit of TFIID and SAGA complexes, putative [K03126]
- CD36_86620: subunit of TFIID and SAGA complexes, putative [K03131]
- CD36_53560: subunit of TFIID and SAGA complexes, putative [K03133]
- CD36_18850: SWI/SNF complex subunit, putative [K03140]
- CD36_83920: TAT binding protein-associated factor subunit, putative [K03135]
- CD36_72550: TATA binding protein-Associated Factor, putative [K03127]
- CD36_13250: hypothetical protein [K14651]
- CD36_09280: transcription factor a large subunit, putative [K03136]
- CaTFA2 (CD36_09520): ScTFA2 [K03137]
- CD36_41950: subunit of TFIIF (transcription factor II), putative [K03138]
- CD36_15200: ATP-dependent helicase, putative [K03139; EC 5.6.2.-]
- CD36_43750: RNA polymerase II transcription factor B subunit, putative [K03141]
- CD36_16350: TFIIH subunit, putative [K03142]
- CD36_60550: RNA polymerase II transcription factor B subunit 4, putative [K03143]
- CD36_30910: TFIIH subunit, putative [K03144]
- CD36_28050: DNA repair helicase, putative [K10843; EC 5.6.2.4]
- CD36_70260: 5' to 3' DNA helicase, putative [K10844; EC 5.6.2.3]
- CD36_06280: serine/threonine protein kinase (stpk), putative [K02202; EC 2.7.11.22, 2.7.11.23]
- CD36_50690: RNA polymerase II transcription factor B subunit, putative [K10842]
- CD36_01660: cyclin, putative [K06634]
